Ubiquinone and other terpenoid-quinone biosynthesis in Thermotoga petrophila RKU-1
Subsystem of KBase model GCF_000016785.1, a genome-scale metabolic model of Thermotoga petrophila RKU-1. It holds 12 reactions and 3 genes.
The model file names no subsystems; reactions are grouped by the subsystem or pathway that their identifiers have in BiGG, VMH, KEGG or MetaCyc, so a group may be only a fragment of its pathway.

reaction | equation | compartment | EC | gene rule | PMID
rxn00527_c0: L-Tyrosine:2-oxoglutarate aminotransferase | 2-Oxoglutarate + L-Tyrosine <-> L-Glutamate + p-hydroxyphenylpyruvate | cytosol | 2.6.1.1, 2.6.1.5, 2.6.1.57 | (TPET_RS05060 and TPET_RS07755) or TPET_RS08730 | -
rxn03395_c0: S-adenosyl-L-methionine:3-(all-trans-octaprenyl)benzene-1,2-diol 2-O-methyltransferase | S-Adenosyl-L-methionine + 2-Octaprenyl-6-hydroxyphenol -> S-Adenosyl-homocysteine + H+ + 2-Octaprenyl-6-methoxyphenol | cytosol | 2.1.1.222 | - | -
rxn03397_c0 | S-Adenosyl-L-methionine + 2-Octaprenyl-6-methoxy-1,4-benzoquinone -> S-Adenosyl-homocysteine + H+ + 2-Octaprenyl-3-methyl-6-methoxy-1,4-benzoquinone | cytosol | 2.1.1.201 | - | -
rxn04139_c0: 2-Octaprenyl-3-methyl-6-methoxy-1,4-benzoquinone ,NADPH2:oxygen oxidoreductase | NADPH + O2 + H+ + 2-Octaprenyl-3-methyl-6-methoxy-1,4-benzoquinone -> H2O + NADP + 2-Octaprenyl-3-methyl-5-hydroxy-6-methoxy-1,4-benzoquinone | cytosol | 1.14.13.- | - | -
rxn11946_c0: 3-demethylubiquinone-9 3-o-methyltransferase | S-Adenosyl-L-methionine + 2-Octaprenyl-3-methyl-5-hydroxy-6-methoxy-1,4-benzoquinone -> S-Adenosyl-homocysteine + H+ + Ubiquinone-8 | cytosol | 2.1.1.64 | - | -
rxn02832_c0: (1R,6R)-6-hydroxy-2-succinylcyclohexa-2,4-diene-1-carboxylate hydrolyase (2-succinylbenzoate-forming) | SHCHC -> H2O + Succinylbenzoate | cytosol | 4.2.1.113 | - | -
rxn02831_c0: O-Succinylbenzoate:CoA ligase (AMP-forming) | ATP + CoA + Succinylbenzoate -> PPi + AMP + H+ + Succinylbenzoyl-CoA | cytosol | 6.2.1.26 | - | -
rxn02898_c0: O-Succinylbenzoyl-CoA 1,4-dihydroxy-2-naphthoate-lyase | Succinylbenzoyl-CoA -> CoA + 1-4-Dihydroxy-2-naphthoate | cytosol | 4.1.3.36 | - | -
rxn00966_c0: chorismate pyruvate-lyase (4-hydroxybenzoate-forming) | Chorismate -> Pyruvate + 4-Hydroxybenzoate | cytosol | 4.1.3.40 | - | -
rxn03893_c0: all-trans-octaprenyl-diphosphate:4-hydroxybenzoate 3-octaprenyltransferase | 4-Hydroxybenzoate + Farnesylfarnesylgeraniol -> PPi + H+ + 3-Octaprenyl-4-hydroxybenzoate | cytosol | 2.5.1.-, 2.5.1.39 | - | -
rxn03393_c0: 3-octaprenyl-4-hydroxybenzoate carboxy-lyase | H+ + 3-Octaprenyl-4-hydroxybenzoate -> CO2 + 2-Octaprenylphenol | cytosol | 4.1.1.- | - | -
rxn01258_c0: Chorismate hydroxymutase | Chorismate -> Isochorismate | cytosol | 5.4.4.2, 5.4.99.6 | - | -